Threonine biosynthesis in Gemmatimonas aurantiaca T-27

Genome GCF_000010305.1 (Other_Bacteria); 1 of 3 orthologous groups present.

- ThrC, Threonine synthase (COG0498; EC 4.2.3.1): GAU_RS06995 (WP_012682857.1, 445 aa), GAU_RS08205 (WP_012683088.1, 381 aa)
Not found in this genome: ThrB (COG0083), SrkA (COG2334)
